# Ribosome - Cuculus canorus (common cuckoo)
KEGG pathway cuca03010
Organism: Cuculus canorus (common cuckoo) (Eukaryotes > Animals > Birds > other Neoaves)
The steps and any description are KEGG's general ones. This genome's genes are matched to them by orthology.
Only part of this genome's gene assignments is listed here.
Class: Genetic Information Processing > Translation

Genes
  MRPL1 (104063899): large subunit ribosomal protein L1 [K02863]
  MRPL10 (104055027): large subunit ribosomal protein L10 [K02864]
  RPL10A (104064945): large subunit ribosomal protein L10Ae [K02865]
  RPL10 (128849696): large subunit ribosomal protein L10e [K02866]
  RPL11 (104060072): large subunit ribosomal protein L11e [K02868]
  RPL12 (104063391): large subunit ribosomal protein L12e [K02870]
  RPL13A (128849796): large subunit ribosomal protein L13Ae [K02872]
  RPL13 (104061292): large subunit ribosomal protein L13e [K02873]
  RPL14 (104068823): large subunit ribosomal protein L14e [K02875]
  MRPL15 (104067668): large subunit ribosomal protein L15 [K02876]
  RPL15 (104067566): large subunit ribosomal protein L15e [K02877]
  MRPL16 (104063366): large subunit ribosomal protein L16 [K02878]
  MRPL17 (104064510): large subunit ribosomal protein L17 [K02879]
  RPL17 (104063570): large subunit ribosomal protein L17e [K02880]
  MRPL18 (104056482): large subunit ribosomal protein L18 [K02881]
  RPL18A (104055185): large subunit ribosomal protein L18Ae [K02882]
  RPL19 (104055552): large subunit ribosomal protein L19e [K02885]
  MRPL2 (104060475): large subunit ribosomal protein L2 [K02886]
  MRPL20 (104055625): large subunit ribosomal protein L20 [K02887]
  MRPL21 (128852225): large subunit ribosomal protein L21 [K02888]
  RPL21 (104064160): large subunit ribosomal protein L21e [K02889]
  MRPL22 (104063080): large subunit ribosomal protein L22 [K02890]
  RPL22 (104059866): large subunit ribosomal protein L22e [K02891]
  RPL22L1 (104061266): large subunit ribosomal protein L22e [K02891]
  MRPL23 (104068904): large subunit ribosomal protein L23 [K02892]
  RPL23A (104058651): large subunit ribosomal protein L23Ae [K02893]
  RPL23 (104055568): large subunit ribosomal protein L23e [K02894]
  MRPL24 (104057083): large subunit ribosomal protein L24 [K02895]
  RPL24 (104054276): large subunit ribosomal protein L24e [K02896]
  RSL24D1 (104061736): large subunit ribosomal protein L24e [K02896]
  RPL26L1 (104065544): large subunit ribosomal protein L26e [K02898]
  MRPL27 (104061938): large subunit ribosomal protein L27 [K02899]
  RPL27A (104068949): large subunit ribosomal protein L27Ae [K02900]
  RPL27 (104054387): large subunit ribosomal protein L27e [K02901]
  MRPL28 (104066426): large subunit ribosomal protein L28 [K02902]
  RPL28 (104054233): large subunit ribosomal protein L28e [K02903]
  RPL29 (104066703): large subunit ribosomal protein L29e [K02905]
  MRPL3 (104067650): large subunit ribosomal protein L3 [K02906]
  MRPL30 (104056703): large subunit ribosomal protein L30 [K02907]
  RPL30 (104056772): large subunit ribosomal protein L30e [K02908]
  RPL31 (104056644): large subunit ribosomal protein L31e [K02910]
  MRPL32 (104065938): large subunit ribosomal protein L32 [K02911]
  RPL32 (104063596): large subunit ribosomal protein L32e [K02912]
  MRPL33 (104062234): large subunit ribosomal protein L33 [K02913]
  MRPL34 (104065811): large subunit ribosomal protein L34 [K02914]
  RPL34 (104062864): large subunit ribosomal protein L34e [K02915]
  RPL35A (104063177): large subunit ribosomal protein L35Ae [K02917]
  RPL35 (104066974): large subunit ribosomal protein L35e [K02918]
  RPL36 (104064665): large subunit ribosomal protein L36e [K02920]
  RPL37A (104056447): large subunit ribosomal protein L37Ae [K02921]
  RPL37 (104059672): large subunit ribosomal protein L37e [K02922]
  RPL38 (104059484): large subunit ribosomal protein L38e [K02923]
  RPL39 (104064055): large subunit ribosomal protein L39e [K02924]
  RPL3L (104060380): large subunit ribosomal protein L3e [K02925]
  RPL3 (104065924): large subunit ribosomal protein L3e [K02925]
  UBA52 (104065777): ubiquitin-large subunit ribosomal protein L40e [K02927]
  RPL36A (104069052): large subunit ribosomal protein L44e [K02929]
  RPL4 (104065192): large subunit ribosomal protein L4e [K02930]
  RPL5 (104055354): large subunit ribosomal protein L5e [K02932]
  RPL6 (104058873): large subunit ribosomal protein L6e [K02934]
  MRPL12 (104057626): large subunit ribosomal protein L7/L12 [K02935]
  RPL7A (104066824): large subunit ribosomal protein L7Ae [K02936]
  RPL7 (104068112): large subunit ribosomal protein L7e [K02937]
  RPL8 (104057310): large subunit ribosomal protein L8e [K02938]
  MRPL9 (128849383): large subunit ribosomal protein L9 [K02939]
  RPL9 (104064264): large subunit ribosomal protein L9e [K02940]
  RPLP0 (104064582): large subunit ribosomal protein LP0 [K02941]
  RPLP1 (104063931): large subunit ribosomal protein LP1 [K02942]
  RPS10 (104064927): small subunit ribosomal protein S10e [K02947]
  MRPS11 (104059707): small subunit ribosomal protein S11 [K02948]
  RPS11 (104056143): small subunit ribosomal protein S11e [K02949]
  MRPS12 (104068696): small subunit ribosomal protein S12 [K02950]
  RPS12 (104058228): small subunit ribosomal protein S12e [K02951]
  RPS13 (104068953): small subunit ribosomal protein S13e [K02953]
  MRPS14 (104058600): small subunit ribosomal protein S14 [K02954]
  RPS14 (104059527): small subunit ribosomal protein S14e [K02955]
  MRPS15 (104065364): small subunit ribosomal protein S15 [K02956]
  RPS15A (104063786): small subunit ribosomal protein S15Ae [K02957]
  RPS15 (104065756): small subunit ribosomal protein S15e [K02958]
  MRPS16 (128854241): small subunit ribosomal protein S16 [K02959]
  RPS16 (104061151): small subunit ribosomal protein S16e [K02960]
  MRPS17 (104057326): small subunit ribosomal protein S17 [K02961]
  RPS17 (104064837): small subunit ribosomal protein S17e [K02962]
  MRPS18A (104057627): small subunit ribosomal protein S18 [K02963]
  MRPS18C (128851976): small subunit ribosomal protein S18 [K02963]
  RPS18 (128849615): small subunit ribosomal protein S18e [K02964]
  RPS19 (128849945): small subunit ribosomal protein S19e [K02966]
  MRPS2 (104066944): small subunit ribosomal protein S2 [K02967]
  RPS20 (104067683): small subunit ribosomal protein S20e [K02969]
  MRPS21 (104058095): small subunit ribosomal protein S21 [K02970]
  RPS21 (104061172): small subunit ribosomal protein S21e [K02971]
  RPS23 (104057988): small subunit ribosomal protein S23e [K02973]
  RPS24 (104063047): small subunit ribosomal protein S24e [K02974]
  RPS26 (128849477): small subunit ribosomal protein S26e [K02976]
  RPS27A (104057255): ubiquitin-small subunit ribosomal protein S27Ae [K02977]
  RPS27 (104056862): small subunit ribosomal protein S27e [K02978]
  RPS27L (104056904): small subunit ribosomal protein S27e [K02978]
  RPS28 (128849251): small subunit ribosomal protein S28e [K02979]
  RPS29 (104057445): small subunit ribosomal protein S29e [K02980]
  RPS2 (104060406): small subunit ribosomal protein S2e [K02981]
  FAU (104058013): small subunit ribosomal protein S30e [K02983]
  RPS3A (104064880): small subunit ribosomal protein S3Ae [K02984]
  RPS3 (104064119): small subunit ribosomal protein S3e [K02985]
  RPS4X (104058206): small subunit ribosomal protein S4e [K02987]
  MRPS5 (104055427): small subunit ribosomal protein S5 [K02988]
  RPS5 (104054215): small subunit ribosomal protein S5e [K02989]
  MRPS6 (104064750): small subunit ribosomal protein S6 [K02990]
  104063175: LOW QUALITY PROTEIN: 40S ribosomal protein S6-like [K02991]
  RPS6 (104064831): 40S ribosomal protein S6 [K02991]
  MRPS7 (104062025): small subunit ribosomal protein S7 [K02992]
  RPS7 (104057896): small subunit ribosomal protein S7e [K02993]
  RPS8 (104057572): small subunit ribosomal protein S8e [K02995]
  MRPS9 (104056686): small subunit ribosomal protein S9 [K02996]
  RPS9 (104054243): small subunit ribosomal protein S9e [K02997]
  RPSA (104068843): small subunit ribosomal protein SAe [K02998]
  RACK1 (104059724): guanine nucleotide-binding protein subunit beta-2-like 1 protein [K14753]
  MRPL58 (104062018): peptidyl-tRNA hydrolase ICT1, mitochondrial [K15033; EC 3.1.1.29]
  AURKAIP1 (104055595): aurora kinase A-interacting protein (small subunit ribosomal protein S38) [K16830]
  MRPS22 (104066391): small subunit ribosomal protein S22 [K17401]
  MRPS23 (104065005): small subunit ribosomal protein S23 [K17402]
  MRPS24 (104061126): small subunit ribosomal protein S24 [K17403]
  MRPS25 (104063640): small subunit ribosomal protein S25 [K17404]
  MRPS27 (104055058): small subunit ribosomal protein S27 [K17406]
  DAP3 (104057091): small subunit ribosomal protein S29 [K17408]
  MRPS30 (104060287): small subunit ribosomal protein S30 [K17409]
  MRPS31 (104066134): small subunit ribosomal protein S31 [K17410]
  MRPS33 (104058946): small subunit ribosomal protein S33 [K17411]
  MRPS34 (104068199): small subunit ribosomal protein S34 [K17412]
  MRPS35 (104066629): small subunit ribosomal protein S35 [K17413]
  KGD4 (104064009): small subunit ribosomal protein S36 [K17414]
  MRPL37 (104059088): large subunit ribosomal protein L37 [K17418]
  MRPL38 (104061968): large subunit ribosomal protein L38 [K17419]
  128854206: large subunit ribosomal protein L38 [K17419]
  MRPL39 (104064802): large subunit ribosomal protein L39 [K17420]
  MRPL41 (104063441): large subunit ribosomal protein L41 [K17422]
  MRPL42 (104058418): large subunit ribosomal protein L42 [K17423]
  MRPL43 (104059807): large subunit ribosomal protein L43 [K17424]
  MRPL44 (104063701): large subunit ribosomal protein L44 [K17425; EC 3.1.26.-]
  MRPL46 (104059708): large subunit ribosomal protein L46 [K17427]
  MRPL47 (104057884): large subunit ribosomal protein L47 [K17428]
  MRPL48 (104064112): large subunit ribosomal protein L48 [K17429]
  MRPL50 (104065723): large subunit ribosomal protein L50 [K17431]
  MRPL51 (104064406): large subunit ribosomal protein L51 [K17432]
  MRPL54 (104062082): large subunit ribosomal protein L54 [K17435]
  MRPL55 (104057008): large subunit ribosomal protein L55 [K17436]
  PTCD3 (104054947): pentatricopeptide repeat domain-containing protein 3 (small subunit ribosomal protein S39) [K17659]
